# Selenocompound metabolism - Flammeovirga pectinis
KEGG pathway fll00450
Organism: Flammeovirga pectinis (Prokaryotes > Bacteria > Bacteroidota > Flammeovirga)
The steps and any description are KEGG's general ones. This genome's genes are matched to them by orthology.
Only part of this genome's gene assignments is listed here.
Class: Metabolism > Metabolism of other amino acids

## Reactions
- Selenate => Adenylyl selenate. ATP + Selenate <=> Diphosphate + Adenylyl selenate (R04929, EC 2.7.7.4). Catalysed by sulfate adenylyltransferase subunit 1: cysN (EI427_10215), cysN (EI427_14610); sulfate adenylyltransferase subunit 2: cysD (EI427_10220), cysD (EI427_14605).
- L-Selenomethionine => Selenomethionyl-tRNA(Met). ATP + L-Selenomethionine + tRNA(Met) <=> AMP + Diphosphate + Selenomethionyl-tRNA(Met) (R04773, EC 6.1.1.10). Catalysed by methionyl-tRNA synthetase: EI427_18700.
